Fatty acid biosynthesis in Streptomyces mexicanus

Class: Lipid metabolism. Proteins placed by automatic annotation (unreviewed entries).

Member: beta-ketoacyl-[acyl-carrier-protein] synthase III (EC 2.3.1.180). Genes: fabH (H1R13_21785, A0A7X1I2Z0), fabH (H1R13_10120, A0A7X1LQ85)
  malonyl-[ACP] + acetyl-CoA + H(+) = 3-oxobutanoyl-[ACP] + CO2 + CoA [RHEA:12080]
Member: 3-oxoacyl-[acyl-carrier-protein] reductase (EC 1.1.1.100). Genes: fabG (H1R13_16590, A0A7X1I2M0)
  a (3R)-hydroxyacyl-[ACP] + NADP(+) = a 3-oxoacyl-[ACP] + NADPH + H(+) [RHEA:17397]
Member: beta-ketoacyl-[acyl-carrier-protein] synthase I (EC 2.3.1.41); beta-ketoacyl-[acyl-carrier-protein] synthase II (EC 2.3.1.179). Genes: H1R13_21795 (A0A7X1LRX5)
  a fatty acyl-[ACP] + malonyl-[ACP] + H(+) = a 3-oxoacyl-[ACP] + holo-[ACP] + CO2 [RHEA:22836]
  (9Z)-hexadecenoyl-[ACP] + malonyl-[ACP] + H(+) = 3-oxo-(11Z)-octadecenoyl-[ACP] + holo-[ACP] + CO2 [RHEA:55040]
Other members. Genes: acpP (H1R13_21790, A0A7X1LSA8)
